MapMan bin: Coenzyme metabolism > thiamine pyrophosphate biosynthesis > thiazole biosynthesis > biosynthetic protein (Thi4)
Species: Lupinus albus
Database: MapMan bin assignment (PLAZA 5.0)
Identifier: 7.2.2.1
Parent bin: Coenzyme metabolism > thiamine pyrophosphate biosynthesis > thiazole biosynthesis

Genes assigned to this bin (3):
- Lalb_Chr05g0210861
- Lalb_Chr09g0319641
- Lalb_Chr03g0030131
